Protein lipoylation via exogenous pathway in Paenibacillus typhae

Class: Protein modification. Proteins placed by automatic annotation (unreviewed entries).

Sub-pathway: protein N(6)-(lipoyl)lysine from lipoate
Step 1 of 2: lipoate--protein ligase (EC 6.3.1.20). Genes: SAMN05216192_15419 (A0A1G9EN69)
  L-lysyl-[lipoyl-carrier protein] + (R)-lipoate + ATP = N(6)-[(R)-lipoyl]-L-lysyl-[lipoyl-carrier protein] + AMP + diphosphate + H(+) [RHEA:49288]
